# Wnt signaling pathway - Thunnus thynnus (Atlantic bluefin tuna)
KEGG pathway tty04310
Organism: Thunnus thynnus (Atlantic bluefin tuna) (Eukaryotes > Animals > Fishes > other Teleostei)
Derived from the reference map by orthology, which does not show that the pathway is active here.
Class: Environmental Information Processing > Signal transduction

## Interactions and regulation (reference wiring, genes placed by orthology)
Key: -> activation, -| inhibition, => induced expression, =| repressed expression, --- binding, -+- dissociation, ..> indirect effect, -/- lost interaction, ... state change.
rspo1/rspo2/137191796 [RSPO3] is linked to lgr4/lgr6/137175675 [LGR5] (relation type not given)
rspo1/rspo2/137191796 [RSPO3] -| 137195272 [RNF43]; znrf3
znrf3 -| fzd2 group (fzd2, fzd3a, fzd4, fzd8a, fzd5, fzd6, fzd9b, fzd10, 137184666 [FZD3], 137194604 [FZD5_8])
fzd2 group ..> 137184843 [DVL]/137194017 [DVL]
137184843 [DVL]/137194017 [DVL] -| gsk3ba
137184843 [DVL]/137194017 [DVL] --- csnk2b/137191592 [CSNK2B]
gsk3ba --- gbp
gsk3ba -| ctnnb1/137197750 [CTNNB1] (phosphorylation)
gbp --- 137184843 [DVL]/137194017 [DVL]
ctnnb1/137197750 [CTNNB1] -> tcf7/tcf7l2/lef1
tcf7/tcf7l2/lef1 => myca; jun/137193829 [JUN]; ccnd1 group (ccnd1, ccndx, ccnd2a, ccnd3, 137182461 [CCND1], 137175813 [CCND2]); ppardb
137195272 [RNF43] -| fzd2 group
137183991 [PORCN] -> wnt2ba group (wnt2ba, wnt2, wnt4, wnt4b, wnt5b, wnt5a, wnt6b, wnt7ba, wnt7aa, wnt7bb, wnt7ab, wnt9b, wnt9a, wnt10b, wnt10a, wnt11, wnt16, wnt1, 137184530 [WNT2])
wnt2ba group -> fzd2 group; lrp6/lrp5
lrp6/lrp5 --- fzd2 group
notum1b/notum2/notum1a -| wnt2ba group
sfrp1a group (sfrp1a, sfrp2, sfrp2l, frzb) -| wnt2ba group; fzd2 group
prkacaa group (prkacaa, prkacab, prkacba, prkacbb) --- psen1
prkacaa group -| gsk3ba
prkacaa group phosphorylates ctnnb1/137197750 [CTNNB1]
psen1 -> ctnnb1/137197750 [CTNNB1]
csnk1a1 --- axin1 group (axin1, axin2, 137180062 [AXIN1], 137179515 [AXIN2]); ctnnb1/137197750 [CTNNB1]
axin1 group --- csnk1e/137201347 [CSNK1E]; 137184843 [DVL]/137194017 [DVL]; gsk3ba; apc/apc2; ctnnb1/137197750 [CTNNB1]
apc/apc2 --- ctnnb1/137197750 [CTNNB1]; 137184843 [DVL]/137194017 [DVL]
lzts2a/137171990 [LZTS2] -| ctnnb1/137197750 [CTNNB1]
map3k7/137199534 [MAP3K7] phosphorylates nlk2/nlk1
nlk2/nlk1 -| tcf7/tcf7l2/lef1 (phosphorylation)
chd8 -| ctnnb1/137197750 [CTNNB1]
ruvbl1 --- tcf7/tcf7l2/lef1; ctnnb1/137197750 [CTNNB1]
smad4a group (smad4a, smad10a, 137190697 [SMAD4], 137198288 [SMAD4]) -> tcf7/tcf7l2/lef1
ep300b group (ep300b, crebbpb, ep300a, crebbpa) --- tcf7/tcf7l2/lef1
137197629 [DKK1_2_4] -| lrp6/lrp5
sost -| lrp6/lrp5
bambia -> lrp6/lrp5; fzd2 group (binding/association)
bambia -> 137184843 [DVL]/137194017 [DVL]
apcdd1l/137194478 [APCDD1] -| wnt2ba group; lrp6/lrp5
nkd1/nkd2b -> 137184843 [DVL]/137194017 [DVL]
nkd1/nkd2b -| 137184843 [DVL]/137194017 [DVL]
137184843 [DVL]/137194017 [DVL] ..> rac1a group (rac1a, rac2, rac3a, rac3b, 137168445 [RAC1])
137184843 [DVL]/137194017 [DVL] --- prickle2b group (prickle2b, prickle1a, prickle3, 137176208 [PRICKLE], 137184682 [PRICKLE])
rac1a group -> mapk10 group (mapk10, mapk8b, mapk9, mapk8a)
senp2 -| 137184843 [DVL]/137194017 [DVL]
tp53 ..> siah1
siah1 --- cacybp; ctnnb1/137197750 [CTNNB1]
cacybp --- skp1
skp1 --- tbl1xr1a/tbl1x/tbl1xr1b
tbl1xr1a/tbl1x/tbl1xr1b --- apc/apc2
tbl1xr1a/tbl1x/tbl1xr1b ubiquitinates ctnnb1/137197750 [CTNNB1]
apc/apc2 --- skp1
137189389 [FBXW1_11] ubiquitinates ctnnb1/137197750 [CTNNB1]
137189389 [FBXW1_11] --- skp1
skp1 --- 137173598 [CUL1]
137173598 [CUL1] --- rbx1
ctnnbip1 -| ctnnb1/137197750 [CTNNB1]
sox17 -| tcf7/tcf7l2/lef1
ctbp2l group (ctbp2l, ctbp1, ctbp2a, 137189788 [CTBP]) -| tcf7/tcf7l2/lef1
tle3b group (tle3b, tle2a, tle2b, 137198252 [GRO], 137200466 [GRO]) -| tcf7/tcf7l2/lef1
ctnnd2a/ctnnd2b -| tcf7/tcf7l2/lef1
rhoca group (rhoca, rhoaa, rhoab, 137181513 [RHOA], 137184526 [RHOA], 137184572 [RHOA]) ..> mapk10 group
rhoca group -+- 137169138 [DAAM]
rhoca group -> rock2a/137168898 [ROCK2]
137169138 [DAAM] --- 137184843 [DVL]/137194017 [DVL]
wnt11 -> fzd2 group
fzd2 group --- gpc4; ror1/ror2; ryk
invs --- 137184843 [DVL]/137194017 [DVL]
wnt5b/wnt5a -> fzd2 group
fzd2 group ..> plcb1l group (plcb1l, plcb3, plcb2, 137168845 [PLCB], 137197342 [PLCB])
plcb1l group is linked to camk2b2 group (camk2b2, camk2d1, camk2d2, camk2a, camk2g2, 137168294 [CAMK2], 137171524 [CAMK2]), ppp3ccb group (ppp3ccb, ppp3cca, ppp3ca, ppp3r1b, ppp3r1a, 137175080 [PPP3C], 137189031 [PPP3C]) and prkcaa group (prkcaa, prkcab, prkcbb, prkcg, 137179987 [PRKCB]) via Calcium cation
ppp3ccb group dephosphorylates nfatc1 group (nfatc1, nfatc2a, nfatc3b, nfatc3a, nfatc4, 137191848 [NFATC1], 137181209 [NFATC2])

## Genes
137183991: O-palmitoleoyl transferase [K00181; EC 2.3.1.250]
wnt2ba (137181245): wingless-type MMTV integration site family, member 2 [K00182]
wnt2 (137183514): wingless-type MMTV integration site family, member 2 [K00182]
137184530: wingless-type MMTV integration site family, member 2 [K00182]
wnt4 (137182078): wingless-type MMTV integration site family, member 4 [K00408]
wnt4b (137191230): wingless-type MMTV integration site family, member 4 [K00408]
wnt5b (137175533): wingless-type MMTV integration site family, member 5 [K00444]
wnt5a (137184582): wingless-type MMTV integration site family, member 5 [K00444]
wnt6b (137192447): wingless-type MMTV integration site family, member 6 [K00445]
wnt7ba (137175641): wingless-type MMTV integration site family, member 7 [K00572]
wnt7aa (137182117): wingless-type MMTV integration site family, member 7 [K00572]
wnt7bb (137183353): wingless-type MMTV integration site family, member 7 [K00572]
wnt7ab (137184725): wingless-type MMTV integration site family, member 7 [K00572]
wnt9b (137168075): wingless-type MMTV integration site family, member 9 [K01064]
wnt9a (137194322): wingless-type MMTV integration site family, member 9 [K01064]
wnt10b (137184488): wingless-type MMTV integration site family, member 10 [K01357]
wnt10a (137192446): wingless-type MMTV integration site family, member 10 [K01357]
wnt11 (137195217): wingless-type MMTV integration site family, member 11 [K01384]
wnt16 (137176008): wingless-type MMTV integration site family, member 16 [K01558]
apc (137171143): adenomatosis polyposis coli protein [K02085]
apc2 (137187258): adenomatosis polyposis coli protein [K02085]
ctnnb1 (137191807): catenin beta 1 [K02105]
137197750: catenin beta 1 [K02105]
137180062: axin 1 [K02157]
axin1 (137201325): axin 1 [K02157]
137197629: dickkopf-related protein 1-like [K02165]
sfrp1a (137191546): secreted frizzled-related protein 1 [K02166]
sfrp2 (137179966): secreted frizzled-related protein 2 [K02176]
sfrp2l (137185964): secreted frizzled-related protein 2 [K02176]
fzd2 (137168030): frizzled 2 [K02235]
fzd3a (137169954): frizzled 3 [K02329]
137184666: frizzled 3 [K02329]
137184843: segment polarity protein dishevelled homolog DVL-1-like isoform X1 [K02353]
137194017: segment polarity protein dishevelled homolog DVL-3-like [K02353]
fzd4 (137185979): frizzled 4 [K02354]
fzd8a (137173385): frizzled 5/8 [K02375]
fzd5 (137193196): frizzled 5/8 [K02375]
137194604: frizzled 5/8 [K02375]
fzd6 (137191892): frizzled 6 [K02376]
tcf7 (137195891): transcription factor 7 [K02620]
prkcaa (137175677): (RefSeq) protein kinase C, alpha, a isoform X1 [K02677; EC 2.7.11.13]
prkcab (137201400): (RefSeq) protein kinase C alpha type [K02677; EC 2.7.11.13]
fzd9b (137185940): frizzled 9/10 [K02842]
fzd10 (137193437): frizzled 9/10 [K02842]
lrp6 (137176211): (RefSeq) low-density lipoprotein receptor-related protein 6 [K03068]
lrp5 (137182463): (RefSeq) low-density lipoprotein receptor-related protein 5 [K03068]
gsk3ba (137192809): glycogen synthase kinase 3 beta [K03083; EC 2.7.11.26]
skp1 (137195895): (RefSeq) S-phase kinase-associated protein 1 [K03094]
gbp (137190777): frequently rearranged in advanced T-cell lymphomas 2 [K03096]
137191592: casein kinase II subunit beta [K03115]
csnk2b (137198695): casein kinase II subunit beta [K03115]
wnt1 (137184487): wingless-type MMTV integration site family, member 1 [K03209]
nkd1 (137186268): naked cuticle [K03213]
nkd2b (137191528): naked cuticle [K03213]
senp2 (137199615): sentrin-specific protease 2 (axin associating molecule) [K03345; EC 3.4.22.68]
137173598: cullin 1 [K03347]
137189389: F-box and WD-40 domain protein 1/11 [K03362]
rbx1 (137201057): E3 ubiquitin-protein ligase RBX1 [K03868; EC 2.3.2.32]
137175675: leucine-rich repeat-containing G protein-coupled receptor 5 [K04308]
lgr4 (137181572): leucine-rich repeat-containing G protein-coupled receptor 4 [K04309]
prkacaa (137167878): protein kinase A [K04345; EC 2.7.11.11]
prkacab (137176794): protein kinase A [K04345; EC 2.7.11.11]
prkacba (137187715): protein kinase A [K04345; EC 2.7.11.11]
prkacbb (137194274): protein kinase A [K04345; EC 2.7.11.11]
ppp3ccb (137170247): serine/threonine-protein phosphatase 2B catalytic subunit [K04348; EC 3.1.3.16]
137175080: serine/threonine-protein phosphatase 2B catalytic subunit [K04348; EC 3.1.3.16]
137189031: serine/threonine-protein phosphatase 2B catalytic subunit [K04348; EC 3.1.3.16]
ppp3cca (137191612): serine/threonine-protein phosphatase 2B catalytic subunit [K04348; EC 3.1.3.16]
ppp3ca (137195567): serine/threonine-protein phosphatase 2B catalytic subunit [K04348; EC 3.1.3.16]
myca (137173074): Myc proto-oncogene protein [K04377]
axin2 (137167903): axin 2 [K04385]
137179515: axin 2 [K04385]
137168445: ras-related C3 botulinum toxin substrate 1-like [K04392]
rac1a (137171527): (RefSeq) ras-related C3 botulinum toxin substrate 1 [K04392]
map3k7 (137169903): mitogen-activated protein kinase kinase kinase 7 [K04427; EC 2.7.11.25]
137199534: mitogen-activated protein kinase kinase kinase 7 [K04427; EC 2.7.11.25]
mapk10 (137171197): mitogen-activated protein kinase 8/9/10 (c-Jun N-terminal kinase) [K04440; EC 2.7.11.24]
mapk8b (137172471): mitogen-activated protein kinase 8/9/10 (c-Jun N-terminal kinase) [K04440; EC 2.7.11.24]
mapk9 (137189300): mitogen-activated protein kinase 8/9/10 (c-Jun N-terminal kinase) [K04440; EC 2.7.11.24]
mapk8a (137196989): mitogen-activated protein kinase 8/9/10 (c-Jun N-terminal kinase) [K04440; EC 2.7.11.24]
137191848: nuclear factor of activated T-cells, cytoplasmic 1 [K04446]
nfatc1 (137198451): nuclear factor of activated T-cells, cytoplasmic 1 [K04446]
jun (137188072): transcription factor AP-1 [K04448]
137193829: transcription factor AP-1 [K04448]
tp53 (137174840): tumor protein p53 [K04451]
nlk2 (137185576): nemo like kinase [K04468; EC 2.7.11.24]
nlk1 (137200946): nemo like kinase [K04468; EC 2.7.11.24]
tcf7l2 (137172306): transcription factor 7-like 2 [K04491]
lef1 (137179846): lymphoid enhancer-binding factor 1 [K04492]
ctnnbip1 (137184361): beta-catenin-interacting protein 1 (inhibitor of beta-catenin and Tcf-4) [K04493]
chd8 (137193727): chromodomain helicase DNA binding protein 8 [K04494; EC 5.6.2.-]
sox17 (137173400): transcription factor SOX17 (SOX group F) [K04495]
ctbp2l (137172375): (RefSeq) C-terminal binding protein 2, like isoform X1 [K04496; EC 1.1.1.428]
ctbp1 (137189289): (RefSeq) C-terminal-binding protein 1 isoform X1 [K04496; EC 1.1.1.428]
137189788: C-terminal-binding protein 1 isoform X1 [K04496; EC 1.1.1.428]
ctbp2a (137197162): (RefSeq) C-terminal-binding protein 2a isoform X1 [K04496; EC 1.1.1.428]
tle3b (137179449): groucho [K04497]
tle2a (137187856): groucho [K04497]
tle2b (137187858): groucho [K04497]
137198252: groucho [K04497]
137200466: groucho [K04497]
ep300b (137167969): E1A/CREB-binding protein [K04498; EC 2.3.1.48]
crebbpb (137168459): E1A/CREB-binding protein [K04498; EC 2.3.1.48]
ep300a (137172488): E1A/CREB-binding protein [K04498; EC 2.3.1.48]
crebbpa (137176314): E1A/CREB-binding protein [K04498; EC 2.3.1.48]
ruvbl1 (137181624): RuvB-like protein 1 [K04499; EC 5.6.2.4]
smad4a (137171282): mothers against decapentaplegic homolog 4 [K04501]
137190697: mothers against decapentaplegic homolog 4 [K04501]
smad10a (137198072): mothers against decapentaplegic homolog 4 [K04501]
137198288: mothers against decapentaplegic homolog 4 [K04501]
137182461: G1/S-specific cyclin-D1 [K04503]
ccnd1 (137187786): G1/S-specific cyclin-D1 [K04503]
ppardb (137184426): peroxisome proliferator-activated receptor delta [K04504]
psen1 (137199438): presenilin 1 [K04505; EC 3.4.23.-]
siah1 (137182508): E3 ubiquitin-protein ligase SIAH1 [K04506; EC 2.3.2.27]
cacybp (137194173): calcyclin binding protein [K04507]
tbl1xr1a (137188324): transducin (beta)-like 1 [K04508]
tbl1x (137192776): transducin (beta)-like 1 [K04508]
tbl1xr1b (137193898): transducin (beta)-like 1 [K04508]
137176208: prickle [K04511]
prickle2b (137181919): prickle [K04511]
prickle1a (137183308): prickle [K04511]
137184682: prickle [K04511]
prickle3 (137184872): prickle [K04511]
137169138: disheveled-associated activator of morphogenesis 1-like isoform X1 [K04512]
rhoca (137181203): (RefSeq) ras homolog family member Ca [K04513]
137181513: transforming protein RhoA-like [K04513]
rhoaa (137183971): (RefSeq) rho-related GTP-binding protein RhoA-A [K04513]
rhoab (137184197): (RefSeq) rho-related GTP-binding protein RhoA-B [K04513]
137184526: rho-related GTP-binding protein RhoA-D [K04513]
137184572: rho-related GTP-binding protein RhoA-C-like [K04513]
137168294: calcium/calmodulin-dependent protein kinase (CaM kinase) II [K04515; EC 2.7.11.17]
camk2b2 (137170709): calcium/calmodulin-dependent protein kinase (CaM kinase) II [K04515; EC 2.7.11.17]
137171524: calcium/calmodulin-dependent protein kinase (CaM kinase) II [K04515; EC 2.7.11.17]
camk2d1 (137174904): calcium/calmodulin-dependent protein kinase (CaM kinase) II [K04515; EC 2.7.11.17]
camk2d2 (137179692): calcium/calmodulin-dependent protein kinase (CaM kinase) II [K04515; EC 2.7.11.17]
camk2a (137196197): calcium/calmodulin-dependent protein kinase (CaM kinase) II [K04515; EC 2.7.11.17]
camk2g2 (137197266): calcium/calmodulin-dependent protein kinase (CaM kinase) II [K04515; EC 2.7.11.17]
celsr1a (137176222): cadherin EGF LAG seven-pass G-type receptor 1 [K04600]
celsr2 (137181544): cadherin EGF LAG seven-pass G-type receptor 2 [K04601]
celsr3 (137184210): cadherin EGF LAG seven-pass G-type receptor 3 [K04602]
ror1 (137187496): receptor tyrosine kinase-like orphan receptor 1 [K05122; EC 2.7.10.1]
ror2 (137170850): receptor tyrosine kinase-like orphan receptor 2 [K05123; EC 2.7.10.1]
ryk (137188253): RYK receptor-like tyrosine kinase [K05128; EC 2.7.10.1]
137168845: 1-phosphatidylinositol 4,5-bisphosphate phosphodiesterase beta-4-like [K05858; EC 3.1.4.11]
plcb1l (137168977): (RefSeq) 1-phosphatidylinositol 4,5-bisphosphate phosphodiesterase beta-1 isoform X1 [K05858; EC 3.1.4.11]
plcb3 (137175237): (RefSeq) 1-phosphatidylinositol 4,5-bisphosphate phosphodiesterase beta-3 [K05858; EC 3.1.4.11]
137197342: 1-phosphatidylinositol 4,5-bisphosphate phosphodiesterase beta-1-like [K05858; EC 3.1.4.11]
plcb2 (137200009): (RefSeq) 1-phosphatidylinositol 4,5-bisphosphate phosphodiesterase beta-2 [K05858; EC 3.1.4.11]
ppp3r1b (137180335): serine/threonine-protein phosphatase 2B regulatory subunit [K06268]
ppp3r1a (137197390): serine/threonine-protein phosphatase 2B regulatory subunit [K06268]
rac2 (137180147): Ras-related C3 botulinum toxin substrate 2 [K07860]
rac3a (137167967): Ras-related C3 botulinum toxin substrate 3 [K07861]
rac3b (137172058): Ras-related C3 botulinum toxin substrate 3 [K07861]
gpc4 (137189036): glypican 4 [K08110]
lgr6 (137184554): leucine-rich repeat-containing G protein-coupled receptor 6 [K08399]
csnk1a1 (137188870): casein kinase 1, alpha [K08957; EC 2.7.11.1]
csnk1e (137172323): casein kinase 1, epsilon [K08960; EC 2.7.11.1]
137201347: casein kinase 1, epsilon [K08960; EC 2.7.11.1]
ccndx (137168356): G1/S-specific cyclin-D2 [K10151]
137175813: G1/S-specific cyclin-D2 [K10151]
ccnd2a (137182694): G1/S-specific cyclin-D2 [K10151]
ccnd3 (137181550): G1/S-specific cyclin-D3 [K10152]
bambia (137173361): BMP and activin membrane-bound inhibitor [K10162]
137195272: E3 ubiquitin-protein ligase RNF43 [K15694; EC 2.3.2.27]
znrf3 (137168133): E3 ubiquitin-protein ligase ZNRF3 [K16273; EC 2.3.2.27]
sost (137172222): sclerostin [K16834]
137181209: nuclear factor of activated T-cells, cytoplasmic 2 [K17332]
nfatc2a (137185006): nuclear factor of activated T-cells, cytoplasmic 2 [K17332]
nfatc3b (137183539): nuclear factor of activated T-cells, cytoplasmic 3 [K17333]
nfatc3a (137185022): nuclear factor of activated T-cells, cytoplasmic 3 [K17333]
nfatc4 (137194540): nuclear factor of activated T-cells, cytoplasmic 4 [K17334]
137168898: Rho-associated protein kinase 2 [K17388; EC 2.7.11.39]
rock2a (137199180): Rho-associated protein kinase 2 [K17388; EC 2.7.11.39]
rspo1 (137191090): R-spondin 1 [K19471]
invs (137191475): inversin [K19626]
137179987: classical protein kinase C beta type [K19662; EC 2.7.11.13]
prkcbb (137200981): classical protein kinase C beta type [K19662; EC 2.7.11.13]
prkcg (137191306): classical protein kinase C gamma type [K19663; EC 2.7.11.13]
notum1b (137177506): O-palmitoleoyl-L-serine hydrolase [K19882; EC 3.1.1.98]
notum2 (137178703): O-palmitoleoyl-L-serine hydrolase [K19882; EC 3.1.1.98]
notum1a (137201370): O-palmitoleoyl-L-serine hydrolase [K19882; EC 3.1.1.98]
ankrd6b (137169453): ankyrin repeat domain-containing protein 6 [K21435]
ankrd6a (137199218): ankyrin repeat domain-containing protein 6 [K21435]
ccn4a (137197744): (RefSeq) cellular communication network factor 4a [K22471]
rspo2 (137191856): R-spondin 2 [K23097]
137191796: R-spondin 3 [K23098]
cby1 (137172139): protein chibby 1 [K23402]
ctnnd2a (137173531): catenin delta-2 [K23491]
ctnnd2b (137193677): catenin delta-2 [K23491]
smad3a (137179572): mothers against decapentaplegic homolog 3 [K23605]
smad3b (137183106): mothers against decapentaplegic homolog 3 [K23605]
frzb (137193212): secreted frizzled-related protein 3 [K25481]
ccdc88c (137199206): protein Daple [K25811]
apcdd1l (137181212): protein APCDD1 [K25812]
137194478: protein APCDD1 [K25812]
137171990: leucine zipper putative tumor suppressor 2 [K26471]
lzts2a (137197062): leucine zipper putative tumor suppressor 2 [K26471]
